A KEGG organism pathway
Organism: Enterocloster clostridioformis (Prokaryotes > Bacteria > Clostridia > Enterocloster)
Derived from the reference map by orthology, which does not show that the pathway is active here.
Only part of this genome's gene assignments is listed here.

Genes:
* secE (QMP25_33280): preprotein translocase subunit SecE [K03073]
* secG (QMP25_01065): preprotein translocase subunit SecG [K03075]
* secY (QMP25_34040): preprotein translocase subunit SecY [K03076]
* ffh (QMP25_08635): signal recognition particle subunit SRP54 [K03106; EC 3.6.5.4]
* ftsY (QMP25_08830): fused signal recognition particle receptor [K03110]
* yajC (QMP25_04705): preprotein translocase subunit YajC [K03210]
* yajC (QMP25_33885): preprotein translocase subunit YajC [K03210]

This pathway is Bacterial secretion system - Enterocloster clostridioformis.
KEGG pathway eclf03070
Class: Environmental Information Processing > Membrane transport

Gram-negative bacteria secrete a wide range of proteins whose functions include biogenesis of organelles, such as pilli and flagella, nutrient acquisition, virulence, and efflux of drugs and other toxins. Six distinct secretion systems have been shown to mediate protein export through the inner and outer membranes of Gram-negative bacteria. These pathways are highly conserved throughout the Gram-negative bacterial species. In Gram-positive bacteria, secreted proteins are commonly translocated across the single membrane by the Sec pathway or the two-arginine (Tat) pathway.
